Pathway: Quorum sensing - Spiroplasma poulsonii
KEGG pathway spou02024
Organism: Spiroplasma poulsonii (Prokaryotes > Bacteria > Mycoplasmatota > Spiroplasma)
Projected from a reference pathway through KEGG orthologs, so not all of it need apply to this organism.
Only part of this genome's gene assignments is listed here.
Class: Cellular Processes > Cellular community - prokaryotes

## Genes
* secA (MNU24_05975): preprotein translocase subunit SecA [K03070; EC 7.4.2.8]
* secG (MNU24_05740): preprotein translocase subunit SecG [K03075]
* secY (MNU24_06545): preprotein translocase subunit SecY [K03076]
* ffh (MNU24_03680): signal recognition particle protein [K03106; EC 3.6.5.4]
* ftsY (MNU24_05765): fused signal recognition particle receptor [K03110]
* yidC (MNU24_05100): YidC/Oxa1 family membrane protein insertase [K03217]
